Organism: Streptomonospora litoralis. Proteins placed by automatic annotation (unreviewed entries).

Sub-pathway: (S)-tetrahydrodipicolinate from L-aspartate
Step 1 of 4: aspartate kinase (EC 2.7.2.4). Genes: ask (EKD16_24640, A0A4V0ZKE2)
  L-aspartate + ATP = 4-phospho-L-aspartate + ADP [RHEA:23776]
Step 2 of 4: aspartate-semialdehyde dehydrogenase (EC 1.2.1.11). Genes: asd (EKD16_24635, A0A4P6QAB7)
  L-aspartate 4-semialdehyde + phosphate + NADP(+) = 4-phospho-L-aspartate + NADPH + H(+) [RHEA:24284]
Step 3 of 4: 4-hydroxy-tetrahydrodipicolinate synthase (EC 4.3.3.7). Genes: dapA (EKD16_07270, A0A4P6PZP3)
  L-aspartate 4-semialdehyde + pyruvate = (2S,4S)-4-hydroxy-2,3,4,5-tetrahydrodipicolinate + H2O + H(+) [RHEA:34171]
Step 4 of 4: 4-hydroxy-tetrahydrodipicolinate reductase (EC 1.17.1.8). Genes: dapB (EKD16_07240, A0A4P6Q365)
  (S)-2,3,4,5-tetrahydrodipicolinate + NADP(+) + H2O = (2S,4S)-4-hydroxy-2,3,4,5-tetrahydrodipicolinate + NADPH + H(+) [RHEA:35331]
  (S)-2,3,4,5-tetrahydrodipicolinate + NAD(+) + H2O = (2S,4S)-4-hydroxy-2,3,4,5-tetrahydrodipicolinate + NADH + H(+) [RHEA:35323]

Sub-pathway: DL-2,6-diaminopimelate from LL-2,6-diaminopimelate
Step 1 of 1: diaminopimelate epimerase (EC 5.1.1.7). Genes: dapF (EKD16_07440, A0A4P6Q399)
  (2S,6S)-2,6-diaminopimelate = meso-2,6-diaminopimelate [RHEA:15393]

Sub-pathway: L-lysine from DL-2,6-diaminopimelate
Step 1 of 1: diaminopimelate decarboxylase (EC 4.1.1.20). Genes: lysA (EKD16_05195, A0A4P6PXI8)
  meso-2,6-diaminopimelate + H(+) = L-lysine + CO2 [RHEA:15101]

Pathway: L-lysine biosynthesis via DAP pathway (amino-acid biosynthesis) in Streptomonospora litoralis.
